Protein homeostasis > ubiquitin-proteasome system > ubiquitin-fold protein deconjugation > ubiquitin deconjugation > OTU deubiquitinase activities > deubiquitinase (OTU5)
Sequoiadendron giganteum, MapMan bin assignment (PLAZA 5.0)

Identifier: 19.2.3.1.2.4
Parent bin: Protein homeostasis > ubiquitin-proteasome system > ubiquitin-fold protein deconjugation > ubiquitin deconjugation > OTU deubiquitinase activities

Genes assigned to this bin (1):
- SEGI_33648
